Pathway: Exopolysaccharide biosynthesis - Enterocloster bolteae
KEGG pathway cbol00543
Organism: Enterocloster bolteae (Prokaryotes > Bacteria > Clostridia > Enterocloster)
Genes are placed on KEGG's reference pathway by orthology. The organism may not use every step.
Class: Metabolism > Glycan biosynthesis and metabolism

## Genes
- CGC65_09270: MBOAT family protein [K19294]
- CGC65_16045: MBOAT family protein [K19294]
- CGC65_21250: MBOAT family protein [K19294]
- CGC65_27955: MBOAT family protein [K19294]
- CGC65_28800: MBOAT family protein [K19294]
- CGC65_27950: hypothetical protein [K19295]
- cysE (CGC65_03120): serine O-acetyltransferase [K00640; EC 2.3.1.30]
